N-acetylneuraminate degradation in Samsonia erythrinae

Class: Amino-sugar metabolism. Proteins placed by automatic annotation (unreviewed entries).

Sub-pathway: D-fructose 6-phosphate from N-acetylneuraminate
Step 5 of 5: glucosamine-6-phosphate deaminase (EC 3.5.99.6). Genes: nagB (EDC54_101391, A0A4R3VP91)
  alpha-D-glucosamine 6-phosphate + H2O = beta-D-fructose 6-phosphate + NH4(+) [RHEA:12172]
